RNA polymerase - Pelosinus fermentans
KEGG pathway pft03020
Organism: Pelosinus fermentans (Prokaryotes > Bacteria > other Bacillota > Pelosinus)
Derived from the reference map by orthology, which does not show that the pathway is active here.
Class: Genetic Information Processing > Transcription

Genes
* JBW_03891: DNA-directed RNA polymerase subunit beta [K03043; EC 2.7.7.6]
* JBW_03890: DNA-directed RNA polymerase subunit beta [K03046; EC 2.7.7.6]
* JBW_03854: DNA-directed RNA polymerase subunit alpha [K03040; EC 2.7.7.6]
* JBW_02072: DNA-directed RNA polymerase subunit omega [K03060; EC 2.7.7.6]
* JBW_04104: DNA-directed RNA polymerase delta subunit [K03048]
